Arginine and proline metabolism - Oncorhynchus kisutch (coho salmon)
KEGG pathway oki00330
Organism: Oncorhynchus kisutch (coho salmon) (Eukaryotes > Animals > Fishes > other Teleostei)
Derived from the reference map by orthology, which does not show that the pathway is active here.
Class: Metabolism > Amino acid metabolism

Proline metabolism (module M00972, complete in this genome):
1) L-Ornithine <=> L-Glutamate 5-semialdehyde. L-Ornithine + 2-Oxoglutarate <=> L-Glutamate 5-semialdehyde + L-Glutamate (R00667, EC 2.6.1.13). Catalysed by ornithine--oxo-acid transaminase: 109878549, 116366986.
2) L-Glutamate 5-semialdehyde <=> (S)-1-Pyrroline-5-carboxylate. L-Glutamate 5-semialdehyde <=> (S)-1-Pyrroline-5-carboxylate + H2O (R03314). Non-enzymatic.
3) (S)-1-Pyrroline-5-carboxylate <=> L-Proline. L-Proline + NAD+ <=> (S)-1-Pyrroline-5-carboxylate + NADH + H+ (R01248, EC 1.5.1.2). Catalysed by pyrroline-5-carboxylate reductase: pycr3 (109881324), pycr1a (109883539), 109885730, 116358806, 116365189. Alternatively: L-Proline + NADP+ <=> (S)-1-Pyrroline-5-carboxylate + NADPH + H+ (R01251, EC 1.5.1.2). Catalysed by pyrroline-5-carboxylate reductase: pycr3, pycr1a, 109885730, 116358806, 116365189.
4) L-Proline => (S)-1-Pyrroline-5-carboxylate. L-Proline + Quinone <=> (S)-1-Pyrroline-5-carboxylate + Hydroquinone (R01253, EC 1.5.5.2). Catalysed by proline dehydrogenase: 109868284, prodhb (109883442), prodha (109892505).

Creatine pathway (module M00047, complete in this genome):
1) L-Arginine <=> Guanidinoacetate. L-Arginine + Glycine <=> L-Ornithine + Guanidinoacetate (R00565, EC 2.1.4.1). Catalysed by glycine amidinotransferase: 109882238, 109882240.
2) Guanidinoacetate => Creatine. S-Adenosyl-L-methionine + Guanidinoacetate <=> S-Adenosyl-L-homocysteine + Creatine (R01883, EC 2.1.1.2). Catalysed by guanidinoacetate N-methyltransferase: gamt (109889144), 109902393.
3) Creatine => Phosphocreatine. ATP + Creatine <=> ADP + Phosphocreatine (R01881, EC 2.7.3.2). Catalysed by creatine kinase: 109867737, ckmt2a (109868599), 109880238, 109882564, 109894426, 109897707, 109900514, 109904129; creatine kinase M-type: 109872529, zgc:172076 (109875536), 109892888, 109905570, 109909020.
4) Phosphocreatine => Creatinine. Phosphocreatine <=> Creatinine + Orthophosphate (R07420). Non-enzymatic.

Proline biosynthesis, glutamate => proline (module M00015, complete in this genome):
1) L-Glutamate => L-Glutamyl 5-phosphate. ATP + L-Glutamate <=> ADP + L-Glutamyl 5-phosphate (R00239, EC 2.7.2.11). Catalysed by delta-1-pyrroline-5-carboxylate synthetase: 109865178, 109865908, 109869967.
2) L-Glutamyl 5-phosphate => L-Glutamate 5-semialdehyde. L-Glutamate 5-semialdehyde + Orthophosphate + NADP+ <=> L-Glutamyl 5-phosphate + NADPH + H+ (R03313, EC 1.2.1.41). Catalysed by delta-1-pyrroline-5-carboxylate synthetase: 109865178, 109865908, 109869967.
3) L-Glutamate 5-semialdehyde <=> (S)-1-Pyrroline-5-carboxylate. L-Glutamate 5-semialdehyde <=> (S)-1-Pyrroline-5-carboxylate + H2O (R03314). Non-enzymatic.
4) (S)-1-Pyrroline-5-carboxylate <=> L-Proline. Reaction R01251 (pycr3, pycr1a, 109885730, 116358806, 116365189), as in step 3 of module M00972.

Polyamine biosynthesis, arginine => ornithine => putrescine (module M00134, complete in this genome):
1) L-Arginine => L-Ornithine. L-Arginine + H2O <=> L-Ornithine + Urea (R00551, EC 3.5.3.1). Catalysed by arginase: 109865381, 109870404, arg2 (109881925), 109884466.
2) L-Ornithine => Putrescine. L-Ornithine <=> Putrescine + CO2 (R00670, EC 4.1.1.17). Catalysed by ornithine decarboxylase: odc1 (109894402), 109904160.

GABA biosynthesis, eukaryotes, putrescine => GABA (module M00135, complete in this genome):
1) Putrescine => N-Acetylputrescine. Reaction R01156. No gene is listed for this step.
2) N-Acetylputrescine => N4-Acetylaminobutanal. N-Acetylputrescine + H2O + Oxygen <=> N4-Acetylaminobutanal + Ammonia + Hydrogen peroxide (R04025, EC 1.4.3.4). Catalysed by monoamine oxidase: 109868164, 109870689, maoa (109871266).
3) N4-Acetylaminobutanal => 4-Acetamidobutanoate. N4-Acetylaminobutanal + NAD+ + H2O <=> 4-Acetamidobutanoate + NADH + H+ (R05050, EC 1.2.1.3). Catalysed by aldehyde dehydrogenase (NAD+): aldh3a2b (109864438), 109876466, 109876471, 109883854, aldh16a1 (109893142), 109901850, 109905018, 109907444; aldehyde dehydrogenase family 9 member A1: aldh9a1b (109874841), 109902815; aldehyde dehydrogenase family 7 member A1: aldh7a1 (109868429).
4) 4-Acetamidobutanoate => 4-Aminobutanoate. Reaction R01987. No gene is listed for this step.

Polyamine biosynthesis, arginine => agmatine => putrescine => spermidine (module M00133, partly present):
1) L-Arginine => Agmatine. Reaction R00566. No gene is listed for this step.
2) Agmatine => Putrescine. Reaction R01157. No gene is listed for this step.
3) New starting compound: S-Adenosyl-L-methionine => S-Adenosylmethioninamine. S-Adenosyl-L-methionine + H+ <=> S-Adenosylmethioninamine + CO2 (R00178, EC 4.1.1.50). Catalysed by S-adenosylmethionine decarboxylase: amd1 (109866701), 109900673.
4) S-Adenosylmethioninamine + Putrescine => Spermidine. S-Adenosylmethioninamine + Putrescine <=> 5'-Methylthioadenosine + Spermidine (R01920, EC 2.5.1.16). Catalysed by spermidine synthase: srm (109908025).

Further reactions:
- L-Glutamate 5-semialdehyde => L-Glutamate. L-Glutamate 5-semialdehyde + NADP+ + H2O <=> L-Glutamate + NADPH + H+ (R13148, EC 1.2.1.88). Catalysed by 1-pyrroline-5-carboxylate dehydrogenase: 109891056, aldh4a1 (109896479).
- L-Arginine => N(omega)-Hydroxyarginine. L-Arginine + Oxygen + NADPH + H+ <=> N(omega)-Hydroxyarginine + NADP+ + H2O (R00558, EC 1.14.13.39). Catalysed by nitric-oxide synthase, brain: nos1 (109883580), 109896184; nitric-oxide synthase, inducible: 109906100, nos2b (109909545).
- N(omega)-Hydroxyarginine => Nitric oxide. NADPH + 2 N(omega)-Hydroxyarginine + 2 Oxygen + H+ <=> NADP+ + 2 Nitric oxide + 2 L-Citrulline + 2 H2O (R00111, EC 1.14.13.39). Catalysed by nitric-oxide synthase, brain: nos1, 109896184; nitric-oxide synthase, inducible: 109906100, nos2b.
- 4-Guanidinobutanoate <=> 4-Aminobutanoate. 4-Guanidinobutanoate + H2O <=> 4-Aminobutanoate + Urea (R01990, EC 3.5.3.7). Catalysed by taurocyamine/4-guanidinobutanoate/3-guanidinopropanoate hydrolase: agmat (109908227).
- 4-Aminobutanoate => 4-Guanidinobutanoate. L-Arginine + 4-Aminobutanoate <=> L-Ornithine + 4-Guanidinobutanoate (R01989, EC 2.1.4.1). Catalysed by glycine amidinotransferase: 109882238, 109882240.
- 4-Aminobutanoate <=> Homocarnosine. ATP + L-Histidine + 4-Aminobutanoate <=> ADP + Orthophosphate + Homocarnosine (R01991, EC 6.3.2.11). Catalysed by carnosine synthase: 109864656, 109905077.
- 4-Aminobutanoate => Homocarnosine. Homocarnosine + H2O <=> 4-Aminobutanoate + L-Histidine (R01992, EC 3.4.13.18, 3.4.13.20). Catalysed by beta-Ala-His dipeptidase: 109901869; cytosolic nonspecific dipeptidase: 109903118, 109907431.
- Putrescine => 4-Aminobutyraldehyde. Putrescine + Oxygen + H2O <=> 4-Aminobutyraldehyde + Ammonia + Hydrogen peroxide (R01151, EC 1.4.3.22). Catalysed by diamine oxidase: aoc1 (109899365), 109908743.
- 4-Aminobutyraldehyde => 4-Aminobutanoate. 4-Aminobutyraldehyde + NADP+ + H2O <=> 4-Aminobutanoate + NADPH + H+ (R01986, EC 1.2.1.3). Catalysed by aldehyde dehydrogenase (NAD+): aldh3a2b, 109876466, 109876471, 109883854, aldh16a1, 109901850, 109905018, 109907444; aldehyde dehydrogenase family 9 member A1: aldh9a1b, 109902815; aldehyde dehydrogenase family 7 member A1: aldh7a1.
- 4-Aminobutyraldehyde => 4-Aminobutanoate. 4-Aminobutyraldehyde + NAD+ + H2O <=> 4-Aminobutanoate + NADH + H+ (R02549, EC 1.2.1.3). Catalysed by aldehyde dehydrogenase (NAD+): aldh3a2b, 109876466, 109876471, 109883854, aldh16a1, 109901850, 109905018, 109907444; aldehyde dehydrogenase family 9 member A1: aldh9a1b, 109902815; aldehyde dehydrogenase family 7 member A1: aldh7a1.
- Putrescine => N-Acetylputrescine. Acetyl-CoA + Putrescine <=> CoA + N-Acetylputrescine (R01154, EC 2.3.1.57). Catalysed by diamine N-acetyltransferase: sat2b (109867768), sat1a.2 (109872636), 109873711, sat2a.1 (109897007), 109899230, 109899234, 109909897.
- S-Adenosylmethioninamine + Spermidine => Spermine. S-Adenosylmethioninamine + Spermidine <=> 5'-Methylthioadenosine + Spermine (R02869, EC 2.5.1.22). Catalysed by spermine synthase: 109872795, 109874012.
- Spermine => Spermidine. Spermine + Oxygen + H2O <=> Spermidine + 3-Aminopropanal + Hydrogen peroxide (R09076, EC 1.5.3.16). Catalysed by spermine oxidase: 109894786, smox (109901069).
- L-Glutamate 5-semialdehyde => L-Glutamate. L-Glutamate 5-semialdehyde + NAD+ + H2O <=> L-Glutamate + NADH + H+ (R00245, EC 1.2.1.88). Catalysed by 1-pyrroline-5-carboxylate dehydrogenase: 109891056, aldh4a1.
- (S)-1-Pyrroline-5-carboxylate => L-Glutamate. (S)-1-Pyrroline-5-carboxylate + NAD+ + 2 H2O <=> L-Glutamate + NADH + H+ (R00707, EC 1.2.1.88). Catalysed by 1-pyrroline-5-carboxylate dehydrogenase: 109891056, aldh4a1.
- L-Proline => Hydroxyproline. L-Proline + 2-Oxoglutarate + Oxygen <=> Hydroxyproline + Succinate + CO2 (R01252, EC 1.14.11.2). Catalysed by prolyl 4-hydroxylase: 109865379, 109870403, p4ha2 (109873139), 109889987, 109892961, 109906079, 109909290.
- Hydroxyproline => L-1-Pyrroline-3-hydroxy-5-carboxylate. Hydroxyproline + Quinone <=> L-1-Pyrroline-3-hydroxy-5-carboxylate + Hydroquinone (R03295, EC 1.5.5.3). Catalysed by hydroxyproline dehydrogenase: prodh2 (109881735).
- L-1-Pyrroline-3-hydroxy-5-carboxylate => Hydroxyproline. Hydroxyproline + NAD+ <=> L-1-Pyrroline-3-hydroxy-5-carboxylate + NADH + H+ (R03291, EC 1.5.1.2). Catalysed by pyrroline-5-carboxylate reductase: pycr3, pycr1a, 109885730, 116358806, 116365189.
- L-1-Pyrroline-3-hydroxy-5-carboxylate => Hydroxyproline. Hydroxyproline + NADP+ <=> L-1-Pyrroline-3-hydroxy-5-carboxylate + NADPH + H+ (R03293, EC 1.5.1.2). Catalysed by pyrroline-5-carboxylate reductase: pycr3, pycr1a, 109885730, 116358806, 116365189.
- L-4-Hydroxyglutamate semialdehyde => L-erythro-4-Hydroxyglutamate. L-erythro-4-Hydroxyglutamate + NADH + H+ <=> L-4-Hydroxyglutamate semialdehyde + NAD+ + H2O (R05051, EC 1.2.1.88). Catalysed by 1-pyrroline-5-carboxylate dehydrogenase: 109891056, aldh4a1.
- L-erythro-4-Hydroxyglutamate => (4R)-4-Hydroxy-2-oxoglutarate. L-erythro-4-Hydroxyglutamate + 2-Oxoglutarate <=> (4R)-4-Hydroxy-2-oxoglutarate + L-Glutamate (R05052, EC 2.6.1.1). Catalysed by aspartate aminotransferase, cytoplasmic: 109876934, 109882343, got1l1 (109895116), got1 (109898898), 116352943; aspartate aminotransferase, mitochondrial: got2a (109867099), 109882441, 109888368, 109889340.
- (4R)-4-Hydroxy-2-oxoglutarate => Glyoxylate + Pyruvate. (4R)-4-Hydroxy-2-oxoglutarate <=> Pyruvate + Glyoxylate (R00471, EC 4.1.3.16). Catalysed by 4-hydroxy-2-oxoglutarate aldolase: hoga1 (109877035).
- L-1-Pyrroline-3-hydroxy-5-carboxylate => L-erythro-4-Hydroxyglutamate. L-1-Pyrroline-3-hydroxy-5-carboxylate + NAD+ + 2 H2O <=> L-erythro-4-Hydroxyglutamate + NADH + H+ (R04444, EC 1.2.1.88). Catalysed by 1-pyrroline-5-carboxylate dehydrogenase: 109891056, aldh4a1.
- L-1-Pyrroline-3-hydroxy-5-carboxylate => L-erythro-4-Hydroxyglutamate. L-1-Pyrroline-3-hydroxy-5-carboxylate + NADP+ + 2 H2O <=> L-erythro-4-Hydroxyglutamate + NADPH + H+ (R04445, EC 1.2.1.88). Catalysed by 1-pyrroline-5-carboxylate dehydrogenase: 109891056, aldh4a1.
- D-Proline => 1-Pyrroline-2-carboxylate. D-Proline + Oxygen <=> 1-Pyrroline-2-carboxylate + Hydrogen peroxide (R02894, EC 1.4.3.3). Catalysed by D-amino-acid oxidase: dao (109895969).
- Peptide => L-Proline. Peptide + H2O <=> L-Proline + Peptide (R00135, EC 3.4.11.5). Catalysed by cytosol aminopeptidase: 109880334, 116362184.
- trans-3-Hydroxy-L-proline => 1-Pyrroline-2-carboxylate. trans-3-Hydroxy-L-proline <=> 1-Pyrroline-2-carboxylate + H2O (R04374, EC 4.2.1.77). Catalysed by trans-L-3-hydroxyproline dehydratase: l3hypdh (109900837).

Compounds on the reference map, across all species:
Peptide; S-Adenosyl-L-methionine; Pyruvate; L-Glutamate; Glyoxylate; L-Arginine; L-Ornithine; Urea; Putrescine; L-Proline; Agmatine; Sarcosine; p-Coumaroyl-CoA; Creatine; Spermidine; 4-Aminobutanoate; Feruloyl-CoA; 5-Aminopentanoate; N-Carbamoylputrescine; L-Aspartate 4-semialdehyde; Nitric oxide; 4-Aminobutyraldehyde; Guanidinoacetate; Spermine; D-Proline; Creatinine; Homocarnosine; 1,3-Diaminopropane; 4-Guanidinobutanoate; N-Carbamoylsarcosine; 5-Amino-2-oxopentanoic acid; S-Adenosylmethioninamine; Hydroxyproline; L-Glutamate 5-semialdehyde; N-Acetyl-L-glutamate 5-semialdehyde; Nopaline; Phosphocreatine; N-Methylhydantoin; 4-Guanidinobutanal; N-Acetylputrescine; 4-Acetamidobutanoate; 4-Guanidinobutanamide; Phosphoguanidinoacetate; L-Glutamyl 5-phosphate; N2-Succinyl-L-arginine; Norspermidine; N2-Succinyl-L-ornithine; 1-Pyrroline-2-carboxylate; 5-Guanidino-2-oxopentanoate; (S)-1-Pyrroline-5-carboxylate; Octopine; L-1-Pyrroline-3-hydroxy-5-carboxylate; trans-3-Hydroxy-L-proline; N-Succinyl-L-glutamate; N-Succinyl-L-glutamate 5-semialdehyde; N(omega)-Hydroxyarginine; N4-Acetylaminobutanal; L-4-Hydroxyglutamate semialdehyde; L-Arginine phosphate; (4R)-4-Hydroxy-2-oxoglutarate; L-erythro-4-Hydroxyglutamate; Feruloylputrescine; gamma-L-Glutamylputrescine; gamma-Glutamyl-gamma-aminobutyraldehyde; 4-(L-gamma-Glutamylamino)butanoate; Carboxyspermidine; Carboxynorspermidine; p-Coumaroylputrescine; cis-3-Hydroxy-L-proline; N1-(3-Aminopropyl)agmatine; N1-[(S)-3-amino-3-carboxypropyl]agmatine

Modules complete in this genome:
- Polyamine biosynthesis, arginine => ornithine => putrescine (M00134)
- GABA biosynthesis, eukaryotes, putrescine => GABA (M00135)
- Creatine pathway (M00047)
- Proline biosynthesis, glutamate => proline (M00015)
- Proline degradation, proline => glutamate (M00970)
- Proline metabolism (M00972)

Related pathways:
- Citrate cycle (TCA cycle); Arginine biosynthesis; Alanine, aspartate and glutamate metabolism; Glycine, serine and threonine metabolism; Cysteine and methionine metabolism; Lysine degradation; beta-Alanine metabolism; D-Amino acid metabolism; Glutathione metabolism; Glyoxylate and dicarboxylate metabolism; Butanoate metabolism; Pantothenate and CoA biosynthesis
